Organism: Chenopodium quinoa
Source: MapMan bin assignment (PLAZA 5.0)

Genes assigned to this bin (2):
- AUR62030695
- AUR62036336

MapMan bin: Coenzyme metabolism > iron-sulfur cluster assembly machinery > mitochondrial ISC system > transfer phase > chaperone (HSCB)
Identifier: 7.11.2.2.6
Parent bin: Coenzyme metabolism > iron-sulfur cluster assembly machinery > mitochondrial ISC system > transfer phase
